Pathway: Pentose and glucuronate interconversions - Chitinophaga agri
KEGG pathway chih00040
Organism: Chitinophaga agri (Prokaryotes > Bacteria > Bacteroidota > Chitinophaga)
Projected from a reference pathway through KEGG orthologs, so not all of it need apply to this organism.
Class: Metabolism > Carbohydrate metabolism

Reactions:
- Pectin => Pectate. Pectin + n H2O <=> n Methanol + Pectate (R02362, EC 3.1.1.11). Catalysed by pectinesterase: GWR21_24485, GWR21_28140.
- Pectate => 4-(4-Deoxy-alpha-D-gluc-4-enuronosyl)-D-galacturonate. Pectate <=> 4-(4-Deoxy-alpha-D-gluc-4-enuronosyl)-D-galacturonate + Pectate (R02361, EC 4.2.2.2). Catalysed by pectate lyase C: GWR21_19190.

Modules complete in this genome:
- Galacturonate degradation, bacteria, galacturonate => pyruvate + glyceraldehyde-3P (M00631)
